# Viral life cycle - HIV-1 - Pyricularia grisea
KEGG pathway pgri03250
Organism: Pyricularia grisea (Eukaryotes > Fungi > Ascomycetes > Sordariomycetes)
Projected from a reference pathway through KEGG orthologs, so not all of it need apply to this organism.
Class: Genetic Information Processing > Information processing in viruses

Interactions and regulation (reference wiring, genes placed by orthology)
* Key: -> activation, -| inhibition, => induced expression, =| repressed expression, --- binding, -+- dissociation, ..> indirect effect, -/- lost interaction, ... state change.
* PgNI_01356 [HGS] --- PgNI_02883 [TSG101]
* PgNI_06367 [RAN] --- PgNI_05686 [XPO1]

Genes
* PgNI_02482: uncharacterized protein [K09578; EC 5.2.1.8]
* PgNI_09931: uncharacterized protein [K11648]
* PgNI_04067: uncharacterized protein [K15436]
* PgNI_06353: hypothetical protein [K06062; EC 2.3.1.48]
* PgNI_00317: uncharacterized protein [K06062; EC 2.3.1.48]
* PgNI_04345: uncharacterized protein [K15183]
* PgNI_06026: hypothetical protein [K15171]
* PgNI_03516: uncharacterized protein [K15172]
* PgNI_05686: hypothetical protein [K14290]
* PgNI_06367: hypothetical protein [K07936]
* PgNI_01356: uncharacterized protein [K12182]
* PgNI_02883: uncharacterized protein [K12183]
* PgNI_06811: uncharacterized protein [K12194]
* PgNI_08452: uncharacterized protein [K12200]
* PgNI_09188: uncharacterized protein [K12196]
